Organism: Rattus norvegicus

Inferred computationally, by protein orthology, from the curated human pathway; names of forms and residue numbers follow that pathway's proteins.

Steps in order, forming a cycle whose starting point here is arbitrary:

Step 1. Na+-driven Cl-/HCO3- exchanger transport
Inputs: Cl- [cytosol] + HCO3- [extracellular region] + H+ [cytosol] + Na+ [extracellular region]
Outputs: H+ [extracellular region] + Na+ [cytosol] + Cl- [extracellular region] + HCO3- [cytosol]
Catalyst: Na+-driven Cl-/HCO3- exchanger proteins [plasma membrane], solute:inorganic anion antiporter activity
Where:
  HCO3- = hydrogencarbonate
  Na+-driven Cl-/HCO3- exchanger proteins = any of SLC4A8, Slc4a10
PMID: 18319254, 10362779
Follows, from another pathway: SLC26A1,2 cotransport SO4(2-), anion from extracellular region to cytosol; SLC26A3,6 exchange Cl- for HCO3-
Next: step 3, step 2, step 4
Leads on, in another pathway, to: SLC26A1,2 cotransport SO4(2-), anion from extracellular region to cytosol; SLC26A3,6 exchange Cl- for HCO3-

Step 2. SLC4A5,7,9 cotransport Na+ with 3HCO3-
Inputs: Na+ [cytosol] + 3 HCO3- [cytosol]
Outputs: 3 HCO3- [extracellular region] + Na+ [extracellular region]
Catalyst: SLC4A5,7,9 [plasma membrane], sodium:bicarbonate symporter activity
Where:
  SLC4A5,7,9 = any of SLC4A5, SLC4A7, SLC4A9
PMID: 11305939, 10978526, 11788353, 10347222, 10362779
Next: step 1

Step 3. SLC4A4 cotransports Na+ with 3HCO3-
Inputs: Na+ [cytosol] + 3 HCO3- [cytosol]
Outputs: 3 HCO3- [extracellular region] + Na+ [extracellular region]
Catalyst: SLC4A4 [plasma membrane], sodium:bicarbonate symporter activity
Positive regulators: AHCYL2 [cytosol]
PMID: 9235899, 10545938, 9651366, 24472682
Next: step 1

Step 4. Cl-/HCO3- exchanger transport
Inputs: Cl- [extracellular region] + HCO3- [cytosol]
Outputs: Cl- [cytosol] + HCO3- [extracellular region]
Catalyst: SLC4A1,2,3 [plasma membrane], solute:inorganic anion antiporter activity
Where:
  SLC4A1,2,3 = any of SLC4A1, SLC4A2, SLC4A3
PMID: 3015590, 7530501, 2594752, 7506871, 9312167, 8206915, 7923606
Next: step 1

Participating genes (10): Ahcyl2, Slc4a1, Slc4a10, Slc4a2, Slc4a3, Slc4a4, Slc4a5, Slc4a7, Slc4a8, Slc4a9

Pathway: Bicarbonate transporters
Reactome R-RNO-425381; GO: bicarbonate transport (GO:0015701)

Parent pathway: SLC-mediated transport of inorganic anions

PMID: 19099540, 14722772